Pyridoxine 5'-phosphate biosynthesis in Tenacibaculum aiptasiae

Class: Cofactor biosynthesis. Proteins placed by automatic annotation (unreviewed entries).

Sub-pathway: pyridoxine 5'-phosphate from D-erythrose 4-phosphate
Step 3 of 5: phosphoserine transaminase (EC 2.6.1.52). Genes: serC (F7018_06280, A0A7J5AQM3)
  4-(phosphooxy)-L-threonine + 2-oxoglutarate = (R)-3-hydroxy-2-oxo-4-phosphooxybutanoate + L-glutamate [RHEA:16573]
  O-phospho-L-serine + 2-oxoglutarate = 3-phosphooxypyruvate + L-glutamate [RHEA:14329]
Step 5 of 5: pyridoxine 5'-phosphate synthase (EC 2.6.99.2). Genes: pdxJ (F7018_10380, A0A7J5AI90)
  3-amino-2-oxopropyl phosphate + 1-deoxy-D-xylulose 5-phosphate = pyridoxine 5'-phosphate + phosphate + 2 H2O + H(+) [RHEA:15265]
